Pathway: Nucleotide excision repair - Congregibacter variabilis
KEGG pathway cvb03420
Organism: Congregibacter variabilis (Prokaryotes > Bacteria > other Gammaproteobacteria > Congregibacter)
Derived from the reference map by orthology, which does not show that the pathway is active here.
Class: Genetic Information Processing > Replication and repair

Nucleotide excision repair (NER) is a mechanism to recognize and repair bulky DNA damage caused by compounds, environmental carcinogens, and exposure to UV-light. In humans hereditary defects in the NER pathway are linked to at least three diseases: xeroderma pigmentosum (XP), Cockayne syndrome (CS), and trichothiodystrophy (TTD). The repair of damaged DNA involves at least 30 polypeptides within two different sub-pathways of NER known as transcription-coupled repair (TCR-NER) and global genome repair (GGR-NER). TCR refers to the expedited repair of lesions located in the actively transcribed strand of genes by RNA polymerase II (RNAP II). In GGR-NER the first step of damage recognition involves XPC-hHR23B complex together with XPE complex (in prokaryotes, uvrAB complex). The following steps of GGR-NER and TCR-NER are similar.

## Genes
  mfd (R0135_03495): (GenBank) transcription-repair coupling factor [K03723; EC 5.6.2.4]
  uvrA (R0135_15870): (GenBank) excinuclease ABC subunit UvrA [K03701]
  uvrB (R0135_06105): (GenBank) excinuclease ABC subunit UvrB [K03702]
  uvrC (R0135_03395): (GenBank) excinuclease ABC subunit UvrC [K03703]
  uvrD (R0135_11605): (GenBank) DNA helicase II [K03657; EC 5.6.2.4]
  polA (R0135_11995): (GenBank) DNA polymerase I [K02335; EC 2.7.7.7]
  ligA (R0135_02180): (GenBank) NAD-dependent DNA ligase LigA [K01972; EC 6.5.1.2]
